A KEGG organism pathway
Organism: Enterococcus raffinosus (Prokaryotes > Bacteria > Bacilli > Enterococcus)
Projected from a reference pathway through KEGG orthologs, so not all of it need apply to this organism.

Reactions
  D-Glucose 1-phosphate => dTDP-glucose. dTTP + D-Glucose 1-phosphate <=> Diphosphate + dTDP-glucose (R02328, EC 2.7.7.24). Catalysed by glucose-1-phosphate thymidylyltransferase: rfbA (J9537_10150).
  dTDP-glucose => dTDP-4-oxo-6-deoxy-D-glucose. dTDP-glucose <=> dTDP-4-oxo-6-deoxy-D-glucose + H2O (R06513, EC 4.2.1.46). Catalysed by dTDP-glucose 4,6-dehydratase: rfbB (J9537_10140).

Name of this pathway: Acarbose and validamycin biosynthesis - Enterococcus raffinosus
KEGG pathway eraf00525
Class: Metabolism > Biosynthesis of other secondary metabolites
